Murein Recycling in unicellular cyanobacterium SU2
Subsystem of EMBL GEMs unicellular cyanobacterium SU2, a genome-scale metabolic model of unicellular cyanobacterium SU2. It holds 20 reactions and 16 genes.
The model file names no subsystems; reactions are grouped by the subsystem or pathway that their identifiers have in BiGG, VMH, KEGG or MetaCyc, so a group may be only a fragment of its pathway.

reaction | equation | compartment | EC | gene rule | PMID
ALAALAD: D-alanine-D-alanine dipeptidase | D-Alanyl-D-alanine + H2O → 2 D-Alanine | cytosol | 3.4.13.22 | WP_085433839.1 | -
MDDEP3pp: Murein D,D-endopeptidase (murein5px4p) (periplasm) | H2O + Two disacharide linked murein units, pentapeptide crosslinked tetrapeptide (A2pm->D-ala) (middle of chain) → Two linked disacharide pentapeptide and tetrapeptide murein units (uncrosslinked, middle of chain) | periplasm | - | WP_085433462.1 or WP_085436991.1 | -
MDDEP4pp: Murein D,D-endopeptidase (murein4px4px4p) (periplasm) | H2O + Three disacharide linked murein units (tetrapeptide crosslinked tetrapeptide (A2pm->D-ala) & tetrapeptide corsslinked tetrapeptide (A2pm->D-ala)) (middle of chain) → Three disacharide linked murein units (tetrapeptide crosslinked tetrapeptide (A2pm->D-ala), one uncrosslinked tetrapaptide) (middle of chain) | periplasm | - | WP_085433462.1 or WP_085436991.1 | -
MLTGY4pp: Murein lytic transglycosylase (murein4px4p4p) (periplasm) | Three disacharide linked murein units (tetrapeptide crosslinked tetrapeptide (A2pm->D-ala), one uncrosslinked tetrapaptide) (middle of chain) → N-Acetyl-D-glucosamine(anhydrous)N-Acetylmuramyl-tetrapeptide + Two disacharide linked murein units, tetrapeptide corsslinked tetrapeptide (A2pm->D-ala) (middle of chain) | periplasm | - | WP_085433434.1 or WP_085433698.1 or WP_085436426.1 | -
AGM4PApp: N-Acetyl-D-glucosamine(anhydrous)N-Acetylmuramyl-tetrapeptide amidase (periplasm) | N-Acetyl-D-glucosamine(anhydrous)N-Acetylmuramyl-tetrapeptide + H2O → L-alanine-D-glutamate-meso-2,6-diaminoheptanedioate-D-alanine + N-Acetyl-D-glucosamine(anhydrous)N-Acetylmuramic acid | periplasm | - | WP_085434132.1 | -
MDDEP1pp: Murein D,D-endopeptidase (murein4px4p) (periplasm) | H2O + Two disacharide linked murein units, tetrapeptide corsslinked tetrapeptide (A2pm->D-ala) (middle of chain) → Two linked disacharide tetrapeptide murein units (uncrosslinked, middle of chain) | periplasm | - | WP_085433462.1 or WP_085436991.1 | -
MLTGY1pp: Murein lytic transglycosylase (murein4p4p) (periplasm) | Two linked disacharide tetrapeptide murein units (uncrosslinked, middle of chain) → 2 N-Acetyl-D-glucosamine(anhydrous)N-Acetylmuramyl-tetrapeptide | periplasm | - | WP_085433434.1 or WP_085433698.1 or WP_085436426.1 | -
MLDEP1pp: Murein L,D-endopeptidase (murein3px3p) (periplasm) | H2O + Two disacharide linked murein units, tripeptide crosslinked tripeptide (A2pm->A2pm) (middle of chain) → Two linked disacharide tripeptide murein units (uncrosslinked, middle of chain) | periplasm | - | WP_085433002.1 or WP_085433076.1 or WP_085433142.1 or WP_085434456.1 or WP_085435504.1 or WP_085435967.1 or WP_085436423.1 | -
MLTGY3pp: Murein lytic transglycosylase (murein3p3p) (periplasm) | Two linked disacharide tripeptide murein units (uncrosslinked, middle of chain) → 2 N-Acetyl-D-glucosamine(anhydrous)N-Acetylmuramyl-tripeptide | periplasm | - | WP_085433434.1 or WP_085433698.1 or WP_085436426.1 | -
AGM3PApp: N-Acetyl-D-glucosamine(anhydrous)N-Acetylmuramyl-tripeptide amidase (periplasm) | N-Acetyl-D-glucosamine(anhydrous)N-Acetylmuramyl-tripeptide + H2O → L-alanine-D-glutamate-meso-2,6-diaminoheptanedioate + N-Acetyl-D-glucosamine(anhydrous)N-Acetylmuramic acid | periplasm | - | WP_085434132.1 | -
AGM3Pt2pp: GlcNAc-anhMurNAc tripeptide transport in via proton symport (periplasm) | N-Acetyl-D-glucosamine(anhydrous)N-Acetylmuramyl-tripeptide [periplasm] + H+ [periplasm] → N-Acetyl-D-glucosamine(anhydrous)N-Acetylmuramyl-tripeptide [cytosol] + H+ [cytosol] | several | - | - | -
AGM3PA: N-Acetyl-D-glucosamine(anhydrous)N-Acetylmuramyl-tripeptide amidase | N-Acetyl-D-glucosamine(anhydrous)N-Acetylmuramyl-tripeptide + H2O → L-alanine-D-glutamate-meso-2,6-diaminoheptanedioate + N-Acetyl-D-glucosamine(anhydrous)N-Acetylmuramic acid | cytosol | - | WP_085434132.1 | -
LADGMDH: L-alanyl-gamma-D-glutamyl-meso-diaminopimelate hydrolase | L-alanine-D-glutamate-meso-2,6-diaminoheptanedioate + H2O → Meso-2,6-Diaminoheptanedioate + L-alanine-D-glutamate | cytosol | - | - | -
ALAGLUE: L-alanyl-gamma-glutamate epimerase | L-alanine-D-glutamate ⇌ L-alanine-L-glutamate | cytosol | 5.1.1.20 | WP_085436962.1 | -
LALGP: L-alanyl-gamma-L-glutamate peptidase | L-alanine-L-glutamate + H2O → L-Alanine + L-Glutamate | cytosol | 3.4.13.18 | - | -
AGMH: N-Acetyl-D-glucosamine(anhydrous)N-Acetylmuramyl beta -1,4-N-acetylglucosaminidase | N-Acetyl-D-glucosamine(anhydrous)N-Acetylmuramic acid + H2O → N-Acetyl-D-glucosamine + 1,6-anhydrous-N-Acetylmuramate | cytosol | - | - | -
ACGAMK: N-acetylglucosamine kinase | N-Acetyl-D-glucosamine + ATP → N-Acetyl-D-glucosamine 6-phosphate + ADP + H+ | cytosol | 2.7.1.59 | - | -
ANHMK: 1,6-anhydrous-N-Acetylmuramate kinase | 1,6-anhydrous-N-Acetylmuramate + ATP + H2O → N-acetylmuramate 6-phosphate + ADP + H+ | cytosol | - | WP_085434189.1 | -
MLDEP2pp: Murein L,D-endopeptidase (murein5px3p) (periplasm) | H2O + Two disacharide linked murein units, pentapeptide corsslinked tripeptide (A2pm->A2pm) (middle of chain) → Two linked disacharide pentapeptide and tripeptide murein units (uncrosslinked, middle of chain) | periplasm | - | WP_085433002.1 or WP_085433076.1 or WP_085433142.1 or WP_085434456.1 or WP_085435504.1 or WP_085435967.1 or WP_085436423.1 | -
MLTGY2pp: Murein lytic transglycosylase (murein4p3p) (periplasm) | Two linked disacharide tetrapeptide and tripeptide murein units (uncrosslinked, middle of chain) → N-Acetyl-D-glucosamine(anhydrous)N-Acetylmuramyl-tripeptide + N-Acetyl-D-glucosamine(anhydrous)N-Acetylmuramyl-tetrapeptide | periplasm | - | WP_085433434.1 or WP_085433698.1 or WP_085436426.1 | -